# Protein biosynthesis > translation elongation > eEF1 aminoacyl-tRNA binding factor activity > eEF1B eEF1A-GDP-recycling complex

Organism: Arabidopsis thaliana
Source: MapMan bin assignment (MapMan store resource 532)

Protein biosynthesis > translation elongation > eEF1 aminoacyl-tRNA binding factor activity > eEF1B eEF1A-GDP-recycling complex > component eEF1B-beta/-delta (4):
AT2G18110, AT5G12110, AT5G19510, eEF-1Bb1

Protein biosynthesis > translation elongation > eEF1 aminoacyl-tRNA binding factor activity > eEF1B eEF1A-GDP-recycling complex > component eEF1B-gamma (2):
- AT1G57720 (Translation elongation factor EF1B, gamma chain)
- AT1G09640 (Translation elongation factor EF1B, gamma chain)

Identifier: 17.4.1.2
Parent bin: Protein biosynthesis > translation elongation > eEF1 aminoacyl-tRNA binding factor activity
Child terms with annotated genes: Protein biosynthesis > translation elongation > eEF1 aminoacyl-tRNA binding factor activity > eEF1B eEF1A-GDP-recycling complex > component eEF1B-beta/-delta (4); Protein biosynthesis > translation elongation > eEF1 aminoacyl-tRNA binding factor activity > eEF1B eEF1A-GDP-recycling complex > component eEF1B-gamma (2)
